# DNA damage response > DNA repair polymerase activities > DNA polymerase zeta heterodimer > processivity subunit REV7

Organism: Glycine max
Source: MapMan bin assignment (MapMan store resource 533)

Genes assigned to this bin (2):
- glyma.08g170300
- LOC100306252 (uncharacterized LOC100306252)

Identifier: 14.2.6.2
Parent bin: DNA damage response > DNA repair polymerase activities > DNA polymerase zeta heterodimer
